MapMan bin: Solute transport > carrier-mediated transport > DMT superfamily > NST-TPT group > nucleotide sugar transporter (UTR1/5)
Species: Solanum lycopersicum
Database: MapMan bin assignment (PLAZA 5.0)
Identifier: 24.2.1.1.5
Parent bin: Solute transport > carrier-mediated transport > DMT superfamily > NST-TPT group

Genes assigned to this bin (6):
- LOC101247050 (UDP-galactose/UDP-glucose transporter 4-like)
- LOC101263578 (UDP-galactose/UDP-glucose transporter 5)
- LOC101264861 (UDP-galactose/UDP-glucose transporter 4)
- LOC101259743 (UDP-galactose/UDP-glucose transporter 3)
- LOC101252106 (UDP-galactose/UDP-glucose transporter 3)
- LOC101249826 (UDP-galactose/UDP-glucose transporter 5B-like)
